Ubiquinone and other terpenoid-quinone biosynthesis - Leishmania braziliensis
KEGG pathway lbz00130
Organism: Leishmania braziliensis (Eukaryotes > Protists > Euglenozoa > Kinetoplasts)
Genes are placed on KEGG's reference pathway by orthology. The organism may not use every step.
Class: Metabolism > Metabolism of cofactors and vitamins

[Reactions]
* 3-Methoxy-4-hydroxy-5-polyprenylbenzoate => 2-Polyprenyl-6-methoxyphenol. 3-Methoxy-4-hydroxy-5-polyprenylbenzoate <=> 2-Polyprenyl-6-methoxyphenol + CO2 (R08772, EC 4.1.1.130). Catalysed by 4-hydroxy-3-methoxy-5-polyprenylbenzoate decarboxylase: LBRM_09_1490.
* 2-Methoxy-6-all-trans-polyprenyl-1,4-benzoquinol => 5-Methoxy-2-methyl-3-(all-trans-polyprenyl)benzene-1,4-diol. S-Adenosyl-L-methionine + 2-Methoxy-6-all-trans-polyprenyl-1,4-benzoquinol <=> S-Adenosyl-L-homocysteine + 5-Methoxy-2-methyl-3-(all-trans-polyprenyl)benzene-1,4-diol (R09737, EC 2.1.1.201). Catalysed by 2-methoxy-6-polyprenyl-1,4-benzoquinol methylase: LBRM_35_5610.
* 2-Polyprenyl-3-methyl-6-methoxy-1,4-benzoquinone => 2-Polyprenyl-3-methyl-5-hydroxy-6-methoxy-1,4-benzoquinone. 2-Polyprenyl-3-methyl-6-methoxy-1,4-benzoquinone + NADH + Oxygen <=> 2-Polyprenyl-3-methyl-5-hydroxy-6-methoxy-1,4-benzoquinone + NAD+ + H2O (R13408, EC 1.14.13.253). Catalysed by 3-demethoxyubiquinone 3-hydroxylase (NADH): LBRM_29_2320.
* Vitamin K1 epoxide => Phylloquinone. Phylloquinone + Oxidized dithiothreitol + H2O <=> Vitamin K1 epoxide + Dithiothreitol (R03511, EC 1.17.4.4). Catalysed by vitamin-K-epoxide reductase (warfarin-sensitive): LBRM_27_2370.
* 2,3-Epoxymenaquinone => Menaquinone. 2,3-Epoxymenaquinone + Dithiothreitol <=> Menaquinone + Oxidized dithiothreitol + H2O (R09992, EC 1.17.4.4). Catalysed by vitamin-K-epoxide reductase (warfarin-sensitive): LBRM_27_2370.
* L-Tyrosine => 3-(4-Hydroxyphenyl)pyruvate. L-Tyrosine + 2-Oxoglutarate <=> 3-(4-Hydroxyphenyl)pyruvate + L-Glutamate (R00734, EC 2.6.1.5). Catalysed by tyrosine aminotransferase: TAT (LBRM_35_2580).
* 4-Coumarate => p-Coumaroyl-CoA. ATP + 4-Coumarate + CoA <=> AMP + Diphosphate + p-Coumaroyl-CoA (R01616, EC 6.2.1.12). Catalysed by 4-coumarate--CoA ligase: LBRM_19_1280.
* 2-Polyprenyl-6-methoxy-1,4-benzoquinone + S-Adenosyl-L-methionine <=> 2-Polyprenyl-3-methyl-6-methoxy-1,4-benzoquinone + S-Adenosyl-L-homocysteine (R08774). Catalysed by 2-methoxy-6-polyprenyl-1,4-benzoquinol methylase: LBRM_35_5610.
